Acetoin degradation in Streptomyces radiopugnans

Class: Ketone degradation. Proteins placed by automatic annotation (unreviewed entries).

Other members. Genes: SAMN05216481_1093 (A0A1H9GHH6)
